Organism: Quercus lobata
Source: MapMan bin assignment (PLAZA 5.0)

Genes assigned to this bin (1):
- AOAT2 (alanine-2-oxoglutarate aminotransferase 2)

MapMan bin: Photosynthesis > photorespiration > aminotransferase activities > glutamate-glyoxylate transaminase
Identifier: 1.3.3.1
Parent bin: Photosynthesis > photorespiration > aminotransferase activities
